4-aminobutanoate degradation in Aspergillus niger CBS 513.88

Class: Amino-acid degradation. Proteins placed by automatic annotation (unreviewed entries).

Member: succinate-semialdehyde dehydrogenase (NAD(+)) (EC 1.2.1.24); succinate-semialdehyde dehydrogenase [NAD(P)(+)] (EC 1.2.1.16); succinate-semialdehyde dehydrogenase (NADP(+)) (EC 1.2.1.79). Genes: An04g02610 (A2QI83)
  succinate semialdehyde + NAD(+) + H2O = succinate + NADH + 2 H(+) [RHEA:13217]
  succinate semialdehyde + NADP(+) + H2O = succinate + NADPH + 2 H(+) [RHEA:13213]
